One subsystem of EMBL GEMs Ferrimonas kyonanensis DSM 18153, a genome-scale metabolic model of Ferrimonas kyonanensis DSM 18153: 36 reactions and 27 genes.
The model file names no subsystems; reactions are grouped by the subsystem or pathway that their identifiers have in BiGG, VMH, KEGG or MetaCyc, so a group may be only a fragment of its pathway.

- D-Arabinose 5-phosphate + H2O + Phosphoenolpyruvate => 3-Deoxy-D-manno-octulosonate 8-phosphate + Phosphate in the cytosol. 3-deoxy -D-manno-octulosonic -acid 8-phosphate synthase (EC 2.5.1.55), encoded by WP_028114104.1.
- H2O + 3-Deoxy-D-manno-octulosonate 8-phosphate => 3-Deoxy-D-manno-2-octulosonate + Phosphate in the cytosol. 3-deoxy-manno-octulosonate-8-phosphatase (EC 3.1.3.45), encoded by WP_028111477.1.
- CTP + 3-Deoxy-D-manno-2-octulosonate => CMP-3-deoxy-D-manno-octulosonate + Diphosphate in the cytosol. 3-deoxy-manno-octulosonate cytidylyltransferase (EC 2.7.7.38), encoded by WP_028113727.1.
- CMP-3-deoxy-D-manno-octulosonate + 2,3,2'3'-Tetrakis(beta-hydroxymyristoyl)-D-glucosaminyl-1,6-beta-D-glucosamine 1,4'-bisphosphate => CMP + H+ + KDO-lipid IV(A) in the cytosol. 3-deoxy-D-manno-octulosonic acid transferase (EC 2.4.99.12), encoded by WP_028112627.1.
- CMP-3-deoxy-D-manno-octulosonate + KDO-lipid IV(A) => CMP + H+ + KDO(2)-lipid IV(A) in the cytosol. 3-deoxy-D-manno-octulosonic acid transferase (EC 2.4.99.13), encoded by WP_028112627.1.
- Dodecanoyl-ACP (n-C12:0ACP) + KDO(2)-lipid IV(A) => Acyl carrier protein + KDO(2)-lipid IV(A) with laurate in the cytosol. Endotoxin Synthesis (lauroyl transferase) (EC 2.3.1.241), encoded by WP_028114443.1.
- (R)-3-Hydroxytetradecanoyl-[acyl-carrier protein] + UDP-N-acetyl-D-glucosamine <=> Acyl carrier protein + UDP-3-O-(3-hydroxytetradecanoyl)-N-acetylglucosamine in the cytosol. UDP-N-acetylglucosamine acyltransferase (EC 2.3.1.129), encoded by WP_028112063.1 or (WP_028112063.1 and WP_028113710.1).
- H2O + UDP-3-O-(3-hydroxytetradecanoyl)-N-acetylglucosamine => Acetate + UDP-3-O-(3-hydroxytetradecanoyl)-D-glucosamine in the cytosol. UDP-3-O-acetylglucosamine deacetylase (EC 3.5.1.108), encoded by WP_028111519.1.
- (R)-3-Hydroxytetradecanoyl-[acyl-carrier protein] + UDP-3-O-(3-hydroxytetradecanoyl)-D-glucosamine => Acyl carrier protein + H+ + UDP-2,3-bis(3-hydroxytetradecanoyl)glucosamine in the cytosol. UDP-3-O-(3-hydroxymyristoyl)glucosamine acyltransferase (EC 2.3.1.191), encoded by WP_028112065.1.
- 2,3-Bis(3-hydroxytetradecanoyl)-beta-D-glucosaminyl 1-phosphate + UDP-2,3-bis(3-hydroxytetradecanoyl)glucosamine => H+ + Lipid A Disaccharide + UDP in the cytosol. Lipid A disaccaride synthase (EC 2.4.1.182), encoded by WP_028112062.1.
- ATP + Lipid A Disaccharide => ADP + H+ + 2,3,2'3'-Tetrakis(beta-hydroxymyristoyl)-D-glucosaminyl-1,6-beta-D-glucosamine 1,4'-bisphosphate in the cytosol. Tetraacyldisaccharide 4'kinase (EC 2.7.1.130), encoded by WP_035415957.1.
- H2O + UDP-2,3-bis(3-hydroxytetradecanoyl)glucosamine => 2 H+ + 2,3-Bis(3-hydroxytetradecanoyl)-beta-D-glucosaminyl 1-phosphate + UMP in the cytosol. UDP-sugar hydrolase (EC 3.6.1.54), encoded by WP_051252832.1 or WP_051252912.1.
- KDO(2)-lipid IV(A) with laurate + Myristoyl-ACP (n-C14:0ACP) => Acyl carrier protein + KDO(2)-lipid (A) in the cytosol. Endotoxin Synthesis (myristoyl transferase) (EC 2.3.1.243), encoded by WP_028114694.1.
- ADP-L-glycero-D-manno-heptose + KDO(2)-lipid (A) => ADP + H+ + Heptosyl-kdo2-lipidA in the cytosol. Heptosyltransferase I (LPS core synthesis) (EC 2.4), no gene assigned.
- ADP-L-glycero-D-manno-heptose + Heptosyl-kdo2-lipidA => ADP + H+ + Heptosyl-heptosyl-kdo2-lipidA in the cytosol. Heptosyltransferase II (LPS core synthesis) (EC 2), encoded by WP_028112625.1.
- Heptosyl-heptosyl-kdo2-lipidA + UDPglucose => H+ + UDP + Glucosyl-heptosyl-heptosyl-kdo2-lipidA in the cytosol. Glucosyltransferase (LPS core synthesis) (glucosyl-(1->4Hep1)-heptosyl-(1->3)-heptosyl-(1->5)-kdo2-lipidA), encoded by WP_028112622.1.
- ADP-L-glycero-D-manno-heptose + Glucosyl-heptosyl-heptosyl-kdo2-lipidA => ADP + H+ + Heptosyl-glucosyl-heptosyl-heptosyl-kdo2-lipidA in the cytosol. Heptosyltransferase (LPS core synthesis) (heptosyl-(1->3Hep2)-glucosyl-(1->4Hep1)-heptosyl-(1->3)-heptosyl-(1->5)-kdo2-lipidA), no gene assigned.
- ATP [cytosol] + H2O [cytosol] + Heptosyl-glucosyl-heptosyl-heptosyl-kdo2-lipidA [cytosol] => ADP [cytosol] + H+ [cytosol] + Phosphate [cytosol] + Heptosyl-glucosyl-heptosyl-heptosyl-kdo2-lipidA [periplasm]. Geobacter metallireucens modelified lipid A transport via ABC system (periplasm), encoded by WP_028113634.1.
- Undecaprenyl phosphate-4-amino-4-deoxy-L-arabinose + Heptosyl-glucosyl-heptosyl-heptosyl-kdo2-lipidA => Undecaprenyl phosphate + 4-Amino-4-deoxy-L-arabinose modified core oligosaccharide lipid A (G. metallireducens, variant 1) in the periplasm. 4-amino-4-deoxy-L-arabinotransferase (LPS lipid A modification, periplasmic face of membrane)), encoded by WP_051252312.1.
- ATP [cytosol] + H2O [cytosol] + 4-Amino-4-deoxy-L-arabinose modified core oligosaccharide lipid A (G. metallireducens, variant 1) [periplasm] => ADP [cytosol] + H+ [cytosol] + Phosphate [cytosol] + 4-Amino-4-deoxy-L-arabinose modified core oligosaccharide lipid A (G. metallireducens, variant 1) [extracellular space]. G. metallireducens core lipid A transport via ABC system (periplasm to extracellular), no gene assigned.
- Undecaprenyl phosphate [periplasm] => Undecaprenyl phosphate [cytosol]. Undecaprenyl phosphate transport (cytoplasm to periplasm), no gene assigned.
- ATP [cytosol] + H2O [cytosol] + KDO(2)-lipid (A) [cytosol] => ADP [cytosol] + H+ [cytosol] + Phosphate [cytosol] + KDO(2)-lipid (A) [periplasm]. Lipid A transport via ABC system (periplasm), encoded by WP_028113634.1 or WP_028113729.1.
- KDO(2)-lipid (A) + Phosphatidylethanolamine (dihexadec-9enoyl, n-C16:1) => 1,2-Diacyl-sn-glycerol (dihexadec-9-enoyl, n-C16:1) + Phosphoethanolamine KDO(2)-lipid (A) in the periplasm. Phosphoethanolamine transferase (c-C16:1), encoded by WP_051252640.1.
- Phosphoethanolamine KDO(2)-lipid (A) [periplasm] => Phosphoethanolamine KDO(2)-lipid (A) [extracellular space]. Phosphoethanolamine lipid A transport via vector (periplasm to extracellular), no gene assigned.
- Cis-hexadec-9-enoyl-[acyl-carrier protein] (n-C16:1) + KDO(2)-lipid IV(A) => Acyl carrier protein + KDO(2)-lipid IV(A) with palmitoleoyl in the cytosol. Endotoxin Synthesis (palmitoleoyl ACP), encoded by WP_028114443.1.
- KDO(2)-lipid IV(A) with palmitoleoyl + Myristoyl-ACP (n-C14:0ACP) => Acyl carrier protein + Cold adapted KDO(2)-lipid (A) in the cytosol. Endotoxin Synthesis (myristoyl transferase), encoded by WP_028114694.1.
- ATP [cytosol] + H2O [cytosol] + Cold adapted KDO(2)-lipid (A) [cytosol] => ADP [cytosol] + H+ [cytosol] + Phosphate [cytosol] + Cold adapted KDO(2)-lipid (A) [periplasm]. Lipid (cold) A transport via ABC system (periplasm), encoded by WP_028113729.1.
- Cold adapted KDO(2)-lipid (A) [periplasm] => Cold adapted KDO(2)-lipid (A) [extracellular space]. Cold lipid A transport via vector (periplasm to extracellular), no gene assigned.
- Sedoheptulose 7-phosphate => D-Glycero-D-manno-heptose 7-phosphate in the cytosol. Sedoheptulose 7-phosphate isomerase (EC 5.3.1.28), encoded by WP_028112808.1 or WP_028113322.1.
- ATP + D-Glycero-D-manno-heptose 7-phosphate => ADP + D-Glycero-D-manno-heptose 1,7-bisphosphate + H+ in the cytosol. D-glycero-D-manno-heptose 7-phosphate kinase, encoded by WP_028114444.1.
- D-Glycero-D-manno-heptose 1,7-bisphosphate + H2O => D-Glycero-D-manno-heptose 1-phosphate + Phosphate in the cytosol. D-glycero-D-manno-heptose 1,7-bisphosphate phosphatase, encoded by WP_028113473.1 or WP_035415555.1.
- ATP + D-Glycero-D-manno-heptose 1-phosphate + H+ => ADP-D-glycero-D-manno-heptose + Diphosphate in the cytosol. D-glycero-D-manno-hepose 1-phosphate adenyltransferase (EC 2.7.7.70), encoded by WP_028114444.1.
- ADP-D-glycero-D-manno-heptose => ADP-L-glycero-D-manno-heptose in the cytosol. ADP-D-glycero-D-manno-heptose epimerase (EC 5.1.3.20), no gene assigned.
- NAD+ + UDP-D-glucuronate => CO2 + NADH + UDP-4-keto-pyranose in the cytosol. UDP-glucuronate C-4'' decarboxylase (EC 1.1.1.305), no gene assigned.
- L-Glutamate + UDP-4-keto-pyranose <=> 2-Oxoglutarate + Uridine 5''-diphospho-{beta}-4-deoxy-4-amino-L-arabinose in the cytosol. UDP-4''-ketopentose:UDP-4-amino-4-deoxy-L-arabinose aminotransferase (EC 2.6.1.87), encoded by WP_028112619.1 or WP_028113232.1.
- Undecaprenyl phosphate-4-amino-4-deoxy-L-arabinose [cytosol] => Undecaprenyl phosphate-4-amino-4-deoxy-L-arabinose [periplasm]. Transport (cytoplasm to periplasm), no gene assigned.

Subsystem: Lipopolysaccharide Biosynthesis / Recycling